EMBL GEMs Campylobacter iguaniorum 1485E: Nitrogen metabolism
Organism: Campylobacter iguaniorum 1485E
4 reactions and 3 genes.
The model file names no subsystems; reactions are grouped by the subsystem or pathway that their identifiers have in BiGG, VMH, KEGG or MetaCyc, so a group may be only a fragment of its pathway.

reaction | equation | compartment | EC | gene rule | PMID
Agmatine deaminase | Agmatine + H2O => H+ + Ammonium + N-Carbamoylputrescine | cytosol | 3.5.3.12 | WP_038453711.1 | -
N-carbamoylputrescine amidohydrolase | 2 H+ + 2 H2O + N-Carbamoylputrescine => Bicarbonate + Ammonium + Putrescine | cytosol | - | WP_038453716.1 | -
Nitrous oxide reductase (nadh) | H+ + Nitrous oxide + NADH => H2O + NAD+ + Nitrogen | cytosol | 1.7.99.6 | WP_038454412.1 | -
Nitrite Reductase (Ubiquinole-8, periplasm) | 3 Ubiquinol-8 [cytosol] + 2 H+ [periplasm] + Nitrite [periplasm] => 3 Ubiquinone-8 [cytosol] + 2 H2O [periplasm] + Ammonium [periplasm] | several | - | - | -

Genes: WP_038453711.1, WP_038453716.1, WP_038454412.1